Organism: Streptomyces qinglanensis. Proteins placed by automatic annotation (unreviewed entries).

Sub-pathway: ppGpp from GTP
Step 1 of 2: GTP diphosphokinase (EC 2.7.6.5). Genes: SAMN05421870_1057 (A0A1H9SQU8)
  GTP + ATP = guanosine 3'-diphosphate 5'-triphosphate + AMP [RHEA:22088]

Pathway: ppGpp biosynthesis (purine metabolism) in Streptomyces qinglanensis.
